F511_01309 targets (part 1 of 2)
Dorcoceras hygrometricum, PlantRegMap

Method: promoter scan with the factor's binding motif, no further support

Genes with the motif in their promoter (3090):
F511_07815, F511_19310, F511_43875, F511_31681, F511_26445, F511_47635, F511_32775, F511_13429, F511_04425, F511_09404, F511_15774, F511_44861, F511_06002, F511_37386, F511_04835, F511_01265, F511_28729, F511_10463, F511_19134, F511_40525, F511_10058, F511_13827, F511_36096, F511_08125, F511_18235,
F511_36864, F511_24148, F511_45020, F511_24745, F511_24829, F511_23123, F511_37661, F511_36146, F511_36529, F511_07262, F511_46644, F511_35287, F511_33648, F511_20779, F511_09406, F511_47437, F511_30556, F511_40605, F511_46985, F511_28307, F511_27296, F511_42723, F511_28415, F511_47132, F511_09366,
F511_14434, F511_31524, F511_23350, F511_30473, F511_35424, F511_45757, F511_07139, F511_04767, F511_14153, F511_04314, F511_40912, F511_09590, F511_05176, F511_03707, F511_01312, F511_15987, F511_14150, F511_00511, F511_38309, F511_37546, F511_43113, F511_39606, F511_42561, F511_08536, F511_21494,
F511_24484, F511_27067, F511_43002, F511_35620, F511_08037, F511_05276, F511_05875, F511_39403, F511_02701, F511_11642, F511_27498, F511_41547, F511_04284, F511_18116, F511_35178, F511_04317, F511_39236, F511_47599, F511_41319, F511_30992, F511_47211, F511_44504, F511_13928, F511_15627, F511_28641,
F511_31676, F511_33493, F511_12127, F511_01190, F511_20103, F511_09916, F511_14499, F511_15013, F511_47062, F511_24427, F511_47467, F511_43718, F511_29250, F511_03804, F511_40987, F511_46545, F511_47562, F511_37064, F511_08087, F511_04571, F511_44257, F511_44954, F511_45310, F511_16248, F511_07956,
F511_04280, F511_09100, F511_25207, F511_11543, F511_33213, F511_08049, F511_09365, F511_16821, F511_32975, F511_47357, F511_03758, F511_14807, F511_33011, F511_08088, F511_17529, F511_47337, F511_35245, F511_21790, F511_04320, F511_21109, F511_19245, F511_11549, F511_46793, F511_28192, F511_33614,
F511_03039, F511_43948, F511_38993, F511_47421, F511_16813, F511_28053, F511_08124, F511_15031, F511_15565, F511_05543, F511_04300, F511_47655, F511_23340, F511_02269, F511_11372, F511_01846, F511_44004, F511_21897, F511_31240, F511_19147, F511_19892, F511_46555, F511_06233, F511_44999, F511_08083,
F511_40203, F511_04326, F511_19792, F511_25206, F511_22507, F511_12989, F511_46722, F511_15269, F511_00509, F511_47429, F511_44338, F511_42778, F511_29082, F511_42799, F511_22550, F511_15284, F511_16592, F511_44151, F511_23736, F511_17237, F511_02426, F511_27114, F511_44838, F511_46101, F511_01680,
F511_29180, F511_01686, F511_28159, F511_38013, F511_12337, F511_23770, F511_11210, F511_33466, F511_35572, F511_45171, F511_30118, F511_24914, F511_11630, F511_41602, F511_03565, F511_14832, F511_46930, F511_08085, F511_16215, F511_43393, F511_44234, F511_24937, F511_03984, F511_16384, F511_46638,
F511_04824, F511_29563, F511_11764, F511_46744, F511_47137, F511_40129, F511_23320, F511_09872, F511_11325, F511_18824, F511_19439, F511_25442, F511_02047, F511_47734, F511_04676, F511_08107, F511_16937, F511_23098, F511_42226, F511_02662, F511_47483, F511_12416, F511_28049, F511_03313, F511_02273,
F511_04161, F511_03792, F511_43851, F511_21813, F511_18813, F511_44965, F511_46098, F511_09237, F511_35265, F511_43577, F511_46509, F511_29151, F511_22771, F511_09528, F511_43095, F511_18436, F511_15584, F511_02757, F511_21539, F511_43249, F511_46162, F511_44081, F511_11333, F511_29808, F511_03735,
F511_16013, F511_45425, F511_38788, F511_46405, F511_07600, F511_15821, F511_02732, F511_34297, F511_22624, F511_24171, F511_27858, F511_15785, F511_00872, F511_06245, F511_19344, F511_24860, F511_44177, F511_47307, F511_08127, F511_23482, F511_00655, F511_38288, F511_25190, F511_26257, F511_22259,
F511_17204, F511_08992, F511_08359, F511_27488, F511_43316, F511_14982, F511_06380, F511_20501, F511_06519, F511_45168, F511_35108, F511_34353, F511_27914, F511_07393, F511_08544, F511_46114, F511_17514, F511_02897, F511_28138, F511_36685, F511_07753, F511_37833, F511_20910, F511_05555, F511_26810,
F511_09462, F511_39872, F511_27375, F511_25366, F511_30405, F511_32064, F511_14430, F511_12829, F511_41001, F511_37712, F511_35168, F511_24955, F511_15891, F511_42046, F511_36230, F511_39934, F511_20936, F511_45183, F511_37570, F511_36520, F511_21925, F511_02420, F511_27873, F511_17686, F511_33394,
F511_24693, F511_06930, F511_25413, F511_08091, F511_20415, F511_30039, F511_18236, F511_11643, F511_33289, F511_02264, F511_47524, F511_23820, F511_20997, F511_06133, F511_17375, F511_40110, F511_02070, F511_15822, F511_16226, F511_25649, F511_34082, F511_10879, F511_19726, F511_24282, F511_15545,
F511_19484, F511_12237, F511_35283, F511_00004, F511_26972, F511_33811, F511_07898, F511_22837, F511_45513, F511_27026, F511_46676, F511_40255, F511_44168, F511_28631, F511_06972, F511_18442, F511_04589, F511_07901, F511_11019, F511_45776, F511_20948, F511_16640, F511_36324, F511_34423, F511_05031,
F511_24284, F511_43513, F511_44654, F511_45538, F511_28054, F511_31875, F511_44180, F511_29016, F511_36428, F511_36801, F511_46148, F511_27916, F511_08135, F511_24187, F511_09597, F511_00778, F511_06706, F511_38272, F511_10758, F511_21355, F511_30790, F511_20860, F511_28346, F511_46687, F511_16209,
F511_03400, F511_02413, F511_44888, F511_26649, F511_23779, F511_06704, F511_40906, F511_46024, F511_11499, F511_22224, F511_27157, F511_23489, F511_26938, F511_00206, F511_12733, F511_31645, F511_11414, F511_34787, F511_26670, F511_22390, F511_13855, F511_46184, F511_09435, F511_18703, F511_16501,
F511_03054, F511_40071, F511_43869, F511_08108, F511_08042, F511_14703, F511_06015, F511_30048, F511_19489, F511_46515, F511_28813, F511_41494, F511_15583, F511_37773, F511_13018, F511_47463, F511_19499, F511_00934, F511_10231, F511_39384, F511_13958, F511_06092, F511_04226, F511_09800, F511_00083,
F511_44043, F511_47617, F511_34548, F511_33062, F511_43276, F511_40436, F511_32123, F511_39688, F511_17118, F511_21880, F511_27557, F511_02768, F511_01129, F511_41689, F511_21818, F511_35941, F511_39333, F511_02515, F511_38550, F511_36482, F511_14971, F511_01199, F511_43343, F511_37858, F511_20025,
F511_30967, F511_27734, F511_26217, F511_07169, F511_47118, F511_26190, F511_03847, F511_45960, F511_34100, F511_42751, F511_45969, F511_18293, F511_11884, F511_05677, F511_37279, F511_26359, F511_23323, F511_14465, F511_06576, F511_13882, F511_29867, F511_23725, F511_28022, F511_08055, F511_11305,
F511_46444, F511_36900, F511_26744, F511_07761, F511_20695, F511_28039, F511_09941, F511_40268, F511_37084, F511_16417, F511_21726, F511_03327, F511_02377, F511_45784, F511_37273, F511_13273, F511_18295, F511_43828, F511_09920, F511_42465, F511_19672, F511_17841, F511_29054, F511_31583, F511_31505,
F511_09369, F511_09458, F511_26971, F511_28202, F511_08518, F511_17537, F511_42014, F511_31620, F511_08029, F511_37329, F511_29339, F511_13681, F511_38227, F511_24551, F511_14079, F511_26966, F511_03072, F511_10599, F511_35670, F511_05542, F511_34394, F511_24441, F511_25280, F511_47668, F511_27751,
F511_14348, F511_37700, F511_27964, F511_44102, F511_34117, F511_16196, F511_34030, F511_26591, F511_25390, F511_15062, F511_29831, F511_18243, F511_47019, F511_33580, F511_00436, F511_02391, F511_21741, F511_08843, F511_01380, F511_33609, F511_44478, F511_44980, F511_04306, F511_45850, F511_00072,
F511_38179, F511_27361, F511_29758, F511_46016, F511_09556, F511_37522, F511_25351, F511_19639, F511_16901, F511_29697, F511_32912, F511_04046, F511_25191, F511_05263, F511_33975, F511_46338, F511_18559, F511_19966, F511_08510, F511_34444, F511_09671, F511_08523, F511_28245, F511_14930, F511_33277,
F511_44185, F511_45466, F511_36093, F511_41080, F511_43029, F511_46399, F511_14798, F511_09226, F511_09892, F511_14505, F511_30041, F511_36650, F511_33574, F511_41457, F511_47738, F511_41873, F511_32081, F511_08097, F511_15023, F511_28993, F511_10055, F511_37124, F511_37960, F511_16221, F511_06615,
F511_17373, F511_08807, F511_08050, F511_05388, F511_20626, F511_20437, F511_06203, F511_22718, F511_46809, F511_07706, F511_10588, F511_34594, F511_36942, F511_33306, F511_43847, F511_28720, F511_24641, F511_47755, F511_45312, F511_09825, F511_39181, F511_46993, F511_14546, F511_42070, F511_45591,
F511_01321, F511_17121, F511_41798, F511_24638, F511_44568, F511_14455, F511_41811, F511_05792, F511_15629, F511_04308, F511_22143, F511_04171, F511_19169, F511_14071, F511_09378, F511_09171, F511_28420, F511_16786, F511_36523, F511_10552, F511_10520, F511_33599, F511_41050, F511_35840, F511_21159,
F511_28638, F511_34193, F511_47427, F511_27494, F511_38960, F511_03270, F511_04072, F511_23384, F511_42456, F511_46770, F511_31996, F511_04330, F511_40034, F511_05889, F511_01025, F511_03269, F511_36776, F511_08599, F511_13874, F511_17155, F511_40697, F511_40551, F511_43663, F511_15924, F511_40181,
F511_38329, F511_20638, F511_07789, F511_12941, F511_16983, F511_08052, F511_28879, F511_02375, F511_08463, F511_38459, F511_32197, F511_19079, F511_16739, F511_16976, F511_02104, F511_45702, F511_04736, F511_37520, F511_09454, F511_46732, F511_23307, F511_44133, F511_15747, F511_06408, F511_14564,
F511_43979, F511_28162, F511_01670, F511_10707, F511_02506, F511_43324, F511_06324, F511_39694, F511_11075, F511_24285, F511_46796, F511_17039, F511_08702, F511_12866, F511_23027, F511_08259, F511_05339, F511_41311, F511_28643, F511_33438, F511_05364, F511_07602, F511_24159, F511_04879, F511_29373,
F511_19060, F511_01242, F511_46921, F511_15544, F511_09299, F511_32254, F511_26333, F511_46313, F511_47258, F511_04715, F511_14304, F511_45345, F511_43456, F511_38672, F511_08336, F511_17614, F511_05311, F511_08511, F511_46329, F511_28056, F511_07620, F511_28289, F511_43258, F511_12311, F511_07258,
F511_45191, F511_33686, F511_20697, F511_29958, F511_19585, F511_22352, F511_20585, F511_20715, F511_30574, F511_32451, F511_14236, F511_13589, F511_31071, F511_36032, F511_06227, F511_44166, F511_12491, F511_07949, F511_04312, F511_36432, F511_32113, F511_02394, F511_23792, F511_31434, F511_00001,
F511_47175, F511_30755, F511_04245, F511_19256, F511_45415, F511_08111, F511_14476, F511_35688, F511_23976, F511_13975, F511_43848, F511_27909, F511_14129, F511_02945, F511_21684, F511_41283, F511_05743, F511_29898, F511_47434, F511_43294, F511_11548, F511_37230, F511_19349, F511_19149, F511_45942,
F511_09451, F511_23418, F511_47497, F511_02754, F511_15571, F511_43363, F511_47315, F511_20083, F511_47082, F511_43568, F511_09389, F511_40367, F511_37953, F511_16769, F511_19599, F511_25988, F511_39913, F511_44727, F511_30588, F511_24835, F511_45704, F511_30126, F511_26088, F511_44202, F511_09745,
F511_35953, F511_13446, F511_07459, F511_04876, F511_00311, F511_37103, F511_38119, F511_46540, F511_46113, F511_08521, F511_33354, F511_25139, F511_47554, F511_01063, F511_22954, F511_29953, F511_34690, F511_35193, F511_02381, F511_08060, F511_26729, F511_44390, F511_25600, F511_15228, F511_27180,
F511_15940, F511_45259, F511_17125, F511_28392, F511_20966, F511_45083, F511_44170, F511_41522, F511_16002, F511_07397, F511_14414, F511_28052, F511_18685, F511_40686, F511_33380, F511_40707, F511_27639, F511_30617, F511_46457, F511_15564, F511_44781, F511_15579, F511_35928, F511_25485, F511_22226,
F511_46608, F511_24863, F511_04646, F511_18187, F511_26723, F511_35249, F511_47614, F511_07115, F511_25018, F511_35439, F511_13587, F511_47133, F511_24839, F511_33752, F511_25204, F511_19635, F511_10172, F511_30254, F511_29071, F511_19146, F511_09836, F511_16552, F511_25151, F511_00687, F511_21713,
F511_11189, F511_10570, F511_40374, F511_10576, F511_10109, F511_03235, F511_06662, F511_44462, F511_35183, F511_31772, F511_09976, F511_45793, F511_33120, F511_19083, F511_45522, F511_21644, F511_31892, F511_11958, F511_16406, F511_17311, F511_18533, F511_35731, F511_45410, F511_04058, F511_35235,
F511_47189, F511_44176, F511_36805, F511_08507, F511_05117, F511_31533, F511_02183, F511_11446, F511_39356, F511_34782, F511_18561, F511_09757, F511_42549, F511_38461, F511_46238, F511_12010, F511_11168, F511_31648, F511_20624, F511_36384, F511_46987, F511_31235, F511_17277, F511_13850, F511_44528,
F511_03828, F511_35131, F511_17858, F511_15811, F511_15318, F511_31274, F511_20282, F511_25194, F511_15549, F511_12402, F511_45696, F511_16567, F511_40026, F511_34098, F511_22823, F511_14117, F511_38033, F511_27562, F511_46446, F511_05718, F511_29284, F511_47472, F511_08036, F511_28541, F511_08970,
F511_16202, F511_06495, F511_20757, F511_07184, F511_05917, F511_25778, F511_45448, F511_33474, F511_20584, F511_00272, F511_04289, F511_33518, F511_07527, F511_26673, F511_10311, F511_45341, F511_42374, F511_06371, F511_09646, F511_25472, F511_01348, F511_06294, F511_23778, F511_42646, F511_16104,
F511_31009, F511_06679, F511_00249, F511_45203, F511_09455, F511_02397, F511_06503, F511_08187, F511_06835, F511_46528, F511_22699, F511_32520, F511_36005, F511_43319, F511_44735, F511_21237, F511_02409, F511_16508, F511_28048, F511_04337, F511_46402, F511_06946, F511_44935, F511_09006, F511_33288,
F511_46589, F511_29669, F511_14045, F511_28317, F511_04324, F511_10388, F511_47162, F511_18894, F511_02163, F511_35256, F511_36492, F511_46603, F511_22067, F511_06393, F511_04833, F511_07765, F511_19921, F511_09445, F511_12929, F511_25823, F511_47343, F511_10358, F511_19485, F511_33830, F511_14605,
F511_25913, F511_05073, F511_03657, F511_46594, F511_11223, F511_25813, F511_08530, F511_42566, F511_32316, F511_05189, F511_39383, F511_05322, F511_46061, F511_09058, F511_19340, F511_46617, F511_13087, F511_40760, F511_03948, F511_38801, F511_43309, F511_35569, F511_19616, F511_13059, F511_21182,
F511_41495, F511_08139, F511_06589, F511_24467, F511_08119, F511_16219, F511_32647, F511_24273, F511_43162, F511_21307, F511_07324, F511_17074, F511_19429, F511_02993, F511_47039, F511_10857, F511_46153, F511_04454, F511_16022, F511_43561, F511_21139, F511_21572, F511_05584, F511_29430, F511_42500,
F511_25328, F511_09367, F511_20726, F511_47506, F511_28811, F511_03812, F511_03119, F511_09388, F511_09423, F511_33900, F511_43105, F511_20575, F511_34390, F511_25062, F511_40586, F511_44060, F511_07733, F511_46642, F511_16229, F511_42669, F511_20005, F511_04723, F511_02418, F511_16462, F511_08380,
F511_36704, F511_45712, F511_22148, F511_42314, F511_10756, F511_40107, F511_45539, F511_16785, F511_41486, F511_38001, F511_45189, F511_04133, F511_12678, F511_36056, F511_19160, F511_15868, F511_01750, F511_27926, F511_08991, F511_16746, F511_33132, F511_45381, F511_08342, F511_29318, F511_27343,
F511_12912, F511_46070, F511_38927, F511_34426, F511_02403, F511_09793, F511_38761, F511_46886, F511_08117, F511_35520, F511_43280, F511_42987, F511_41145, F511_37545, F511_25198, F511_36296, F511_35478, F511_35025, F511_36107, F511_35415, F511_19740, F511_09482, F511_29959, F511_15574, F511_22157,
F511_36118, F511_43152, F511_08533, F511_34338, F511_47053, F511_36302, F511_09450, F511_31472, F511_43451, F511_46133, F511_32242, F511_39874, F511_01559, F511_35070, F511_32714, F511_00064, F511_04318, F511_45493, F511_47663, F511_13275, F511_00844, F511_45987, F511_25484, F511_02349, F511_06811,
F511_24074, F511_29980, F511_46749, F511_45400, F511_33824, F511_06087, F511_24944, F511_28644, F511_41812, F511_22252, F511_16779, F511_30656, F511_11015, F511_01668, F511_15843, F511_11603, F511_19899, F511_20449, F511_44048, F511_40831, F511_01599, F511_09386, F511_19493, F511_32519, F511_45859,
F511_45557, F511_02414, F511_14458, F511_01428, F511_37572, F511_41030, F511_02351, F511_05140, F511_06259, F511_34589, F511_16926, F511_19766, F511_06572, F511_07380, F511_16414, F511_34717, F511_16106, F511_21828, F511_13586, F511_05575, F511_43163, F511_42381, F511_00561, F511_24080, F511_30766,
F511_06631, F511_27875, F511_40905, F511_21557, F511_18022, F511_37507, F511_00898, F511_08520, F511_09271, F511_12381, F511_26097, F511_32099, F511_28051, F511_14468, F511_28752, F511_12418, F511_18665, F511_43364, F511_19719, F511_41043, F511_41718, F511_14147, F511_46219, F511_08053, F511_21523,
F511_30140, F511_34263, F511_46466, F511_20609, F511_32470, F511_34633, F511_09546, F511_31912, F511_29929, F511_00085, F511_34194, F511_45780, F511_29482, F511_05899, F511_45468, F511_22193, F511_20649, F511_30708, F511_21250, F511_06354, F511_44891, F511_00005, F511_47338, F511_31419, F511_08600,
F511_15570, F511_11467, F511_13668, F511_42526, F511_01947, F511_32384, F511_18765, F511_19496, F511_06432, F511_15730, F511_23226, F511_22534, F511_21236, F511_10387, F511_37828, F511_45511, F511_39124, F511_35796, F511_46900, F511_01815, F511_04287, F511_46875, F511_04954, F511_23062, F511_29006,
F511_12440, F511_29138, F511_45636, F511_39085, F511_09995, F511_41554, F511_44648, F511_30453, F511_29170, F511_45207, F511_13701, F511_42890, F511_26793, F511_41303, F511_02988, F511_35621, F511_45573, F511_23234, F511_46955, F511_47565, F511_01225, F511_18240, F511_43891, F511_22723, F511_08174,
F511_37254, F511_36592, F511_19182, F511_25953, F511_41665, F511_45267, F511_11050, F511_31326, F511_41241, F511_08025, F511_13152, F511_41777, F511_09334, F511_43660, F511_20302, F511_06968, F511_04433, F511_22454, F511_43278, F511_40476, F511_45169, F511_40549, F511_03220, F511_27252, F511_04249,
F511_08039, F511_43598, F511_02419, F511_14457, F511_11301, F511_18204, F511_28449, F511_02389, F511_00815, F511_43164, F511_26376, F511_02376, F511_46960, F511_26120, F511_42812, F511_43320, F511_26006, F511_42647, F511_03621, F511_39123, F511_29365, F511_46177, F511_42506, F511_31356, F511_01170,
F511_01208, F511_15746, F511_06077, F511_42648, F511_08532, F511_08030, F511_29647, F511_08531, F511_29892, F511_10336, F511_33048, F511_46002, F511_25209, F511_32992, F511_25208, F511_04332, F511_34324, F511_33871, F511_27240, F511_41672, F511_05549, F511_02174, F511_45053, F511_13864, F511_18493,
F511_24585, F511_46200, F511_15181, F511_12196, F511_10114, F511_00809, F511_35192, F511_20817, F511_45062, F511_32480, F511_10497, F511_43807, F511_25956, F511_30830, F511_38584, F511_15558, F511_25290, F511_45227, F511_12992, F511_06366, F511_16246, F511_15736, F511_19581, F511_42551, F511_41783,
F511_15753, F511_15677, F511_25936, F511_12020, F511_40992, F511_08569, F511_07566, F511_16220, F511_16207, F511_37683, F511_47765, F511_45063, F511_16292, F511_09380, F511_05521, F511_45358, F511_19338, F511_39650, F511_27310, F511_02522, F511_47411, F511_05186, F511_37644, F511_28639, F511_33258,
F511_30642, F511_40329, F511_39875, F511_04304, F511_22695, F511_35222, F511_11027, F511_34101, F511_24509, F511_41539, F511_43793, F511_22461, F511_42031, F511_26653, F511_18552, F511_25108, F511_46881, F511_25242, F511_40191, F511_16641, F511_23189, F511_36521, F511_30369, F511_47389, F511_43672
